# Fructose and mannose metabolism - Thermaerobacter composti
KEGG pathway tcp00051
Organism: Thermaerobacter composti (Prokaryotes > Bacteria > Clostridia > Thermaerobacter)
Derived from the reference map by orthology, which does not show that the pathway is active here.
Only part of this genome's gene assignments is listed here.
Class: Metabolism > Carbohydrate metabolism

[GDP-Man biosynthesis, Fru-6P => GDP-Man (module M01000, partly present)]
1. D-Fructose 6-phosphate <=> D-Mannose 6-phosphate. D-Mannose 6-phosphate <=> D-Fructose 6-phosphate (R00772, EC 5.3.1.8). Catalysed by glucose/mannose-6-phosphate isomerase: Q5761_02045, Q5761_07650.
2. D-Mannose 6-phosphate <=> D-Mannose 1-phosphate. Reaction R01818.
3. D-Mannose 1-phosphate => GDP-mannose. GTP + D-Mannose 1-phosphate <=> Diphosphate + GDP-mannose (R00885, EC 2.7.7.13). Catalysed by mannose-1-phosphate guanylyltransferase: Q5761_03270.

[Further reactions]
* D-Fructose 6-phosphate => D-Fructose 1,6-bisphosphate. ATP + D-Fructose 6-phosphate <=> ADP + D-Fructose 1,6-bisphosphate (R00756, EC 2.7.1.11). Catalysed by 6-phosphofructokinase 1: pfkA (Q5761_01710).
* D-Fructose 1,6-bisphosphate => D-Fructose 6-phosphate. D-Fructose 1,6-bisphosphate + H2O <=> D-Fructose 6-phosphate + Orthophosphate (R00762, EC 3.1.3.11). Catalysed by fructose 1,6-bisphosphate aldolase/phosphatase: fbp (Q5761_04370); fructose-1,6-bisphosphatase II: glpX (Q5761_02150).
* D-Fructose 1,6-bisphosphate <=> D-Glyceraldehyde 3-phosphate. D-Fructose 1,6-bisphosphate <=> Glycerone phosphate + D-Glyceraldehyde 3-phosphate (R01068, EC 4.1.2.13). Catalysed by fructose 1,6-bisphosphate aldolase/phosphatase: fbp; fructose-bisphosphate aldolase, class II: Q5761_02145.
* D-Glyceraldehyde 3-phosphate <=> Glycerone phosphate (R01015, EC 5.3.1.1). Catalysed by triosephosphate isomerase (TIM): tpiA (Q5761_11640).
* D-Fructose 1-phosphate <=> Glycerone phosphate + D-Glyceraldehyde (R02568, EC 4.1.2.13). Catalysed by fructose 1,6-bisphosphate aldolase/phosphatase: fbp; fructose-bisphosphate aldolase, class II: Q5761_02145.
* D-Sorbitol <=> D-Fructose. D-Sorbitol + NAD+ <=> D-Fructose + NADH + H+ (R00875, EC 1.1.1.14). Catalysed by L-iditol 2-dehydrogenase: Q5761_01850, Q5761_01855.
* alpha-D-Glucose <=> D-Fructose (R00878, EC 5.3.1.5). Catalysed by xylose isomerase: Q5761_10000.
* D-Sorbitol => Sorbitol 6-phosphate. Protein N(pi)-phospho-L-histidine + D-Sorbitol <=> Protein histidine + Sorbitol 6-phosphate (R05820, EC 2.7.1.198). Catalysed by glucitol/sorbitol PTS system EIIA component: Q5761_09320; glucitol/sorbitol PTS system EIIB component: Q5761_09315.
